EMBL GEMs Sulfitobacter brevis DSM 11443: Arginine and proline metabolism
Organism: Sulfitobacter brevis DSM 11443
36 reactions and 32 genes.
The model file names no subsystems; reactions are grouped by the subsystem or pathway that their identifiers have in BiGG, VMH, KEGG or MetaCyc, so a group may be only a fragment of its pathway.

- N2-Acetyl-L-ornithine + H2O → Acetate + Ornithine in the cytosol. Acetylornithine deacetylase (EC 3.5.1.16), encoded by WP_093924801.1.
- Carbamoyl phosphate + Ornithine ⇌ L-Citrulline + H+ + Phosphate in the cytosol. Ornithine carbamoyltransferase (EC 2.1.3.3), encoded by WP_093921884.1.
- L-Aspartate + ATP + L-Citrulline → AMP + N(omega)-(L-Arginino)succinate + H+ + Diphosphate in the cytosol. Argininosuccinate synthase (EC 6.3.4.5), encoded by WP_093923416.1.
- N(omega)-(L-Arginino)succinate ⇌ L-Arginine + Fumarate in the cytosol. Argininosuccinate lyase (EC 4.3.2.1), encoded by WP_093923141.1.
- L-Arginine + H+ → Agmatine + CO2 in the cytosol. Arginine decarboxylase (EC 4.1.1.19), encoded by WP_093922926.1 or WP_093923314.1.
- Agmatine + H2O → Putrescine + Urea in the cytosol. Agmatinase (EC 3.5.3.11), encoded by WP_093922414.1.
- 2-Oxoglutarate + Putrescine → 4-Aminobutanal + L-Glutamate in the cytosol. Putrescine Transaminase (EC 2.6.1.82), no gene assigned.
- 4-Aminobutanal + H2O + NAD+ → 4-Aminobutanoate + 2 H+ + NADH in the cytosol. Aminobutyraldehyde dehydrogenase (EC 1.2.1.3), encoded by WP_093922387.1 or WP_093924134.1.
- 4-Aminobutanoate + 2-Oxoglutarate → L-Glutamate + Succinic semialdehyde in the cytosol. 4-aminobutyrate transaminase (EC 2.6.1.19), encoded by WP_093921885.1 or WP_093923320.1.
- Acetyl-CoA + L-Glutamate → N-Acetyl-L-glutamate + CoA + H+ in the cytosol. N-acetylglutamate synthase (EC 2.3.1.1), encoded by WP_093923389.1.
- N-Acetyl-L-glutamate + ATP → N-Acetyl-L-glutamyl 5-phosphate + ADP in the cytosol. Acetylglutamate kinase (EC 2.7.2.8), encoded by WP_093922156.1.
- N-Acetyl-L-glutamate 5-semialdehyde + NADP+ + Phosphate ⇌ N-Acetyl-L-glutamyl 5-phosphate + H+ + NADPH in the cytosol. N-acetyl-g-glutamyl-phosphate reductase (EC 1.2.1.38), no gene assigned.
- N2-Acetyl-L-ornithine + 2-Oxoglutarate ⇌ N-Acetyl-L-glutamate 5-semialdehyde + L-Glutamate in the cytosol. Acetylornithine transaminase (EC 2.6.1.11), encoded by WP_093921885.1.
- N-Acetyl-L-glutamate 5-semialdehyde + H2O → Acetate + L-Glutamate 5-semialdehyde in the cytosol. N-acetylornithine deacetylase, encoded by WP_093924801.1.
- L-Glutamate 5-semialdehyde → 1-Pyrroline-5-carboxylate + H+ + H2O in the cytosol. L-glutamate 5-semialdehyde dehydratase (spontaneous), spontaneous (no gene).
- 1-Pyrroline-5-carboxylate + 2 H2O + NAD+ → L-Glutamate + H+ + NADH in the cytosol. 1-pyrroline-5-carboxylate dehydrogenase (EC 1.5.1.12), encoded by WP_093923897.1.
- ATP + L-Glutamate → ADP + L-Glutamate 5-phosphate in the cytosol. Glutamate 5-kinase (EC 2.7.2.11), encoded by WP_093922118.1 or WP_093925266.1.
- L-Glutamate 5-phosphate + H+ + NADPH → L-Glutamate 5-semialdehyde + NADP+ + Phosphate in the cytosol. Glutamate-5-semialdehyde dehydrogenase (EC 1.2.1.41), encoded by WP_093922116.1 or WP_093925265.1.
- 1-Pyrroline-5-carboxylate + 2 H+ + NADPH → NADP+ + L-Proline in the cytosol. Pyrroline-5-carboxylate reductase (EC 1.5.1.2), encoded by WP_093921972.1.
- FAD + L-Proline → 1-Pyrroline-5-carboxylate + FADH2 + H+ in the cytosol. Proline dehydrogenase (EC 1.5.99.8), encoded by WP_093923897.1.
- H2O + NAD+ + Succinic semialdehyde → 2 H+ + NADH + Succinate in the cytosol. Succinate-semialdehyde dehydrogenase (NAD) (EC 1.2.1.24), encoded by WP_093922387.1 or WP_093922911.1.
- H2O + NADP+ + Succinic semialdehyde → 2 H+ + NADPH + Succinate in the cytosol. Succinate-semialdehyde dehydrogenase (NADP) (EC 1.2.1.79), encoded by WP_093922387.1 or WP_093922696.1 or WP_093922911.1.
- L-Arginine + Pyruvate ⇌ L-Alanine + 2-Oxoarginine in the cytosol. L Arginine pyruvate transaminase (EC 2.6.1.84), encoded by WP_093924412.1.
- H+ + 2-Oxoarginine → CO2 + 4-Guanidinobutanal in the cytosol. Oxoarginine decarboxylase (EC 4.1.1.75), encoded by WP_093923615.1.
- H2O + NAD+ + 4-Guanidinobutanal → 2 H+ + NADH + 4 Guanidinobutanoate in the cytosol. 4 Guanidinobutanoate (EC 1.2.1.54), no gene assigned.
- H2O + 4 Guanidinobutanoate → 4-Aminobutanoate + Urea in the cytosol. 4-Guanidinobutanoate amidinohydrolase (EC 3.5.3.7), no gene assigned.
- L-Arginine + Succinyl-CoA → CoA + H+ + N2-Succinyl-L-arginine in the cytosol. Arginine succinyltransferase (EC 2.3.1.109), no gene assigned.
- 2 H+ + 2 H2O + N2-Succinyl-L-arginine → CO2 + 2 Ammonium + N2-Succinyl-L-ornithine in the cytosol. Succinylarginine dihydrolase (EC 3.5.3.23), encoded by WP_093921885.1.
- 2-Oxoglutarate + N2-Succinyl-L-ornithine → L-Glutamate + N2-Succinyl-L-glutamate 5-semialdehyde in the cytosol. Succinylornithine transaminase (EC 2.6.1.81), encoded by WP_093921885.1.
- H2O + NAD+ + N2-Succinyl-L-glutamate 5-semialdehyde → 2 H+ + NADH + N2-Succinyl-L-glutamate in the cytosol. Succinylglutamic semialdehyde dehydrogenase (EC 1.2.1.71), no gene assigned.
- H2O + N2-Succinyl-L-glutamate → L-Glutamate + Succinate in the cytosol. Succinylglutamate desuccinylase (EC 3.5.1.96), no gene assigned.
- Ornithine → Ammonium + L-Proline in the cytosol. Ornithine cyclodeaminase (EC 4.3.1.12), encoded by WP_093922568.1 or WP_093922766.1 or WP_093923026.1.
- H+ + Ornithine → CO2 + Putrescine in the cytosol. Ornithine Decarboxylase (EC 4.1.1.17), encoded by WP_093923907.1.
- 2-Oxoglutarate + Ornithine → L-Glutamate + L-Glutamate 5-semialdehyde in the cytosol. Ornithine transaminase (EC 2.6.1.13), encoded by WP_093921885.1.
- H2O + L-Prolinylglycine → Glycine + L-Proline in the cytosol. Aminopeptidase (pro-gly), encoded by WP_093922397.1 or WP_093922755.1 or WP_093924282.1.
- 2 ATP + L-Glutamine + H2O + Bicarbonate → 2 ADP + Carbamoyl phosphate + L-Glutamate + 2 H+ + Phosphate in the cytosol. Carbamoyl-phosphate synthase (glutamine-hydrolysing) (EC 6.3.5.5), encoded by WP_093921967.1 or WP_093923632.1 or (WP_093921967.1 and WP_093923632.1).